Glycerophospholipid metabolism in Methylocapsa palsarum

Class: Membrane lipid metabolism. Proteins placed by automatic annotation (unreviewed entries).

Member: glycerol-3-phosphate dehydrogenase [NAD(P)(+)] (EC 1.1.1.94); glycerol-3-phosphate dehydrogenase (NAD(+)) (EC 1.1.1.8). Genes: gpsA (SAMN05444581_11012, A0A1I4AE14)
  sn-glycerol 3-phosphate + NAD(+) = dihydroxyacetone phosphate + NADH + H(+) [RHEA:11092]
  sn-glycerol 3-phosphate + NADP(+) = dihydroxyacetone phosphate + NADPH + H(+) [RHEA:11096]
